# Protein biosynthesis > aminoacyl-tRNA synthetase activities > glutamyl-tRNA-dependent amidotransferase complex > component GatB

Organism: Solanum lycopersicum
Source: MapMan bin assignment (PLAZA 5.0)

Genes assigned to this bin (1):
- GATB

Identifier: 17.2.8.2
Parent bin: Protein biosynthesis > aminoacyl-tRNA synthetase activities > glutamyl-tRNA-dependent amidotransferase complex
